L-histidine biosynthesis in Aliidiomarina haloalkalitolerans

Class: Amino-acid biosynthesis. Proteins placed by automatic annotation (unreviewed entries).

Sub-pathway: L-histidine from 5-phospho-alpha-D-ribose 1-diphosphate
Step 1 of 9: ATP phosphoribosyltransferase (EC 2.4.2.17). Genes: hisG (CWE06_00235, A0A432VXD7)
  1-(5-phospho-beta-D-ribosyl)-ATP + diphosphate = 5-phospho-alpha-D-ribose 1-diphosphate + ATP [RHEA:18473]
Step 3 of 9: phosphoribosyl-AMP cyclohydrolase (EC 3.5.4.19); phosphoribosyl-ATP diphosphatase (EC 3.6.1.31). Genes: hisI (CWE06_00200, A0A432VXN7)
  1-(5-phospho-beta-D-ribosyl)-5'-AMP + H2O = 1-(5-phospho-beta-D-ribosyl)-5-[(5-phospho-beta-D-ribosylamino)methylideneamino]imidazole-4-carboxamide [RHEA:20049]
  1-(5-phospho-beta-D-ribosyl)-ATP + H2O = 1-(5-phospho-beta-D-ribosyl)-5'-AMP + diphosphate + H(+) [RHEA:22828]
Step 4 of 9: 1-(5-phosphoribosyl)-5-[(5-phosphoribosylamino)methylideneamino]imidazole-4-carboxamide isomerase (EC 5.3.1.16). Genes: hisA (CWE06_00210, A0A432VXE8)
  1-(5-phospho-beta-D-ribosyl)-5-[(5-phospho-beta-D-ribosylamino)methylideneamino]imidazole-4-carboxamide = 5-[(5-phospho-1-deoxy-D-ribulos-1-ylimino)methylamino]-1-(5-phospho-beta-D-ribosyl)imidazole-4-carboxamide [RHEA:15469]
Step 5 of 9: imidazole glycerol-phosphate synthase (EC 4.3.2.10). Genes: hisF (CWE06_00205, A0A432VXG3)
  5-[(5-phospho-1-deoxy-D-ribulos-1-ylimino)methylamino]-1-(5-phospho-beta-D-ribosyl)imidazole-4-carboxamide + L-glutamine = D-erythro-1-(imidazol-4-yl)glycerol 3-phosphate + 5-amino-1-(5-phospho-beta-D-ribosyl)imidazole-4-carboxamide + L-glutamate + H(+) [RHEA:24793]
Step 5 of 9: imidazole glycerol-phosphate synthase (EC 4.3.2.10); glutaminase (EC 3.5.1.2). Genes: hisH (CWE06_00215, A0A432VXL6)
  5-[(5-phospho-1-deoxy-D-ribulos-1-ylimino)methylamino]-1-(5-phospho-beta-D-ribosyl)imidazole-4-carboxamide + L-glutamine = D-erythro-1-(imidazol-4-yl)glycerol 3-phosphate + 5-amino-1-(5-phospho-beta-D-ribosyl)imidazole-4-carboxamide + L-glutamate + H(+) [RHEA:24793]
  L-glutamine + H2O = L-glutamate + NH4(+) [RHEA:15889]
Step 6 of 9: imidazoleglycerol-phosphate dehydratase (EC 4.2.1.19); histidinol-phosphatase (EC 3.1.3.15). Genes: hisB (CWE06_00220, A0A432VXE3)
  D-erythro-1-(imidazol-4-yl)glycerol 3-phosphate = 3-(imidazol-4-yl)-2-oxopropyl phosphate + H2O [RHEA:11040]
  L-histidinol phosphate + H2O = L-histidinol + phosphate [RHEA:14465]
Step 7 of 9: histidinol-phosphate transaminase (EC 2.6.1.9). Genes: hisC (CWE06_00225, A0A432VXB9), hisC (CWE06_02435, A0A432VYJ1)
  L-histidinol phosphate + 2-oxoglutarate = 3-(imidazol-4-yl)-2-oxopropyl phosphate + L-glutamate [RHEA:23744]
Step 9 of 9: histidinol dehydrogenase (EC 1.1.1.23). Genes: hisD (CWE06_00230, A0A432VXB4)
  L-histidinol + 2 NAD(+) + H2O = L-histidine + 2 NADH + 3 H(+) [RHEA:20641]
